Establishment of Sister Chromatid Cohesion

Organism: Dictyostelium discoideum
Source: Reactome R-DDI-2468052; GO: sister chromatid cohesion (GO:0007062)

Inferred computationally, by protein orthology, from the curated human pathway; names of forms and residue numbers follow that pathway's proteins.

Parent pathway: S Phase

References, PMID: 22101327, 15837422, 16890534, 15958495, 18614053, 21111234

Steps (the source gives no order):

(1) Acetylation of SMC3 subunit of centromeric chromatin associated cohesin by ESCO1 or ESCO2
Cohesin:PDS5:WAPAL:Centromere + 2 Ac-CoA => 2 CoA + Ac-Cohesin:PDS5:WAPAL:Centromere
Compartment: nucleoplasm
Enzyme or catalyst: eco1, N-acetyltransferase activity (EC 2.3.1.5)
Where:
  Cohesin:PDS5:WAPAL:Centromere = complex of Sister Centromere, Cohesin:PDS5:WAPAL
  Cohesin:PDS5:WAPAL = complex of Cohesin Complex, pds5, Ghost homologue of WAPAL
  Cohesin Complex = complex of SMC3, STAG1 (DDB_G0283681), smc1, STAG2 (DDB_G0283681), RAD21 (DDB_G0276977)
  Ac-CoA = acetyl-CoA(4-)
  CoA = coenzyme A(4-)
  Ac-Cohesin:PDS5:WAPAL:Centromere = complex of Ac-Cohesin:PDS5:WAPAL, Sister Centromere
  Ac-Cohesin:PDS5:WAPAL = complex of Ac-Cohesin Complex, pds5, Ghost homologue of WAPAL
  Ac-Cohesin Complex = complex of STAG1 (DDB_G0283681), smc1, STAG2 (DDB_G0283681), 2xAcK-SMC3 (smc3), RAD21 (DDB_G0276977)
  2xAcK-SMC3 (smc3): with N6-acetyl-L-lysine at 105, N6-acetyl-L-lysine at 106
References, PMID: 18411254, 22101327, 15821733, 8291532, 15958495, 18614053, 21111234

(2) Acetylation of SMC3 subunit of chromosomal arm associated cohesin by ESCO1 or ESCO2
Cohesin:PDS5:WAPAL:Chromosomal Arm + 2 Ac-CoA => Ac-Cohesin:PDS5:WAPAL:Chromosomal Arm + 2 CoA
Compartment: nucleoplasm
Enzyme or catalyst: eco1, N-acetyltransferase activity (EC 2.3.1.5)
Where:
  Cohesin:PDS5:WAPAL:Chromosomal Arm = complex of Cohesin:PDS5:WAPAL, Sister Chromatid
  Ac-Cohesin:PDS5:WAPAL:Chromosomal Arm = complex of Ac-Cohesin:PDS5:WAPAL, Sister Chromatid
References, PMID: 22101327, 22885700, 15958495, 18614053, 21111234
Follows, from another pathway: Cohesin binding to decondensed chromatin is facilitated by NIPBL:MAU2 (in Cohesin Loading onto Chromatin)

Genes (6): DDB_G0276977, DDB_G0283681, eco1, pds5, smc1, smc3